MapMan bin: Protein translocation > nucleus > nucleocytoplasmic transport > nuclear pore complex (NPC) > central subcomplex > nucleoporin (NUP98)
Species: Sorghum bicolor
Database: MapMan bin assignment (PLAZA 5.0)
Identifier: 23.5.1.1.6.1
Parent bin: Protein translocation > nucleus > nucleocytoplasmic transport > nuclear pore complex (NPC) > central subcomplex

Genes assigned to this bin (2):
- LOC8073687 (nuclear pore complex protein NUP98A)
- LOC110429746 (nuclear pore complex protein NUP98A-like)
